# Carbapenem biosynthesis - Flagellatimonas centrodinii
KEGG pathway fce00332
Organism: Flagellatimonas centrodinii (Prokaryotes > Bacteria > other Gammaproteobacteria > Flagellatimonas)
Genes are placed on KEGG's reference pathway by orthology. The organism may not use every step.
Class: Metabolism > Biosynthesis of other secondary metabolites

Reactions
- L-Glutamate => L-Glutamyl 5-phosphate. ATP + L-Glutamate <=> ADP + L-Glutamyl 5-phosphate (R00239, EC 2.7.2.11). Catalysed by glutamate 5-kinase: proB (JN531_000730).
- L-Glutamyl 5-phosphate => L-Glutamate 5-semialdehyde. L-Glutamate 5-semialdehyde + Orthophosphate + NADP+ <=> L-Glutamyl 5-phosphate + NADPH + H+ (R03313, EC 1.2.1.41). Catalysed by glutamate-5-semialdehyde dehydrogenase: JN531_003605.
